Pathway: Valine, leucine and isoleucine degradation - Microbacterium limosum
KEGG pathway mliy00280
Organism: Microbacterium limosum (Prokaryotes > Bacteria > Actinomycetota > Microbacterium)
Projected from a reference pathway through KEGG orthologs, so not all of it need apply to this organism.
Class: Metabolism > Amino acid metabolism

## Reactions
L-Leucine <=> 4-Methyl-2-oxopentanoate. L-Leucine + 2-Oxoglutarate <=> 4-Methyl-2-oxopentanoate + L-Glutamate (R01090, EC 2.6.1.42). Catalysed by branched-chain amino acid aminotransferase: RYJ27_07415.
4-Methyl-2-oxopentanoate + Thiamin diphosphate => 3-Methyl-1-hydroxybutyl-ThPP. 4-Methyl-2-oxopentanoate + Thiamin diphosphate <=> 3-Methyl-1-hydroxybutyl-ThPP + CO2 (R07601, EC 1.2.4.4). Catalysed by 2-oxoisovalerate dehydrogenase E1 component subunit alpha: RYJ27_12995; 2-oxoisovalerate dehydrogenase E1 component subunit beta: RYJ27_12990.
3-Methyl-1-hydroxybutyl-ThPP + Enzyme N6-(lipoyl)lysine <=> [Dihydrolipoyllysine-residue (2-methylpropanoyl)transferase] S-(3-methylbutanoyl)dihydrolipoyllysine + Thiamin diphosphate (R07602, EC 1.2.4.4). Catalysed by 2-oxoisovalerate dehydrogenase E1 component subunit alpha: RYJ27_12995; 2-oxoisovalerate dehydrogenase E1 component subunit beta: RYJ27_12990.
[Dihydrolipoyllysine-residue (2-methylpropanoyl)transferase] S-(3-methylbutanoyl)dihydrolipoyllysine => 3-Methylbutanoyl-CoA + Enzyme N6-(dihydrolipoyl)lysine. 3-Methylbutanoyl-CoA + Enzyme N6-(dihydrolipoyl)lysine <=> CoA + [Dihydrolipoyllysine-residue (2-methylpropanoyl)transferase] S-(3-methylbutanoyl)dihydrolipoyllysine (R04097, EC 2.3.1.168). Catalysed by 2-oxoisovalerate dehydrogenase E2 component (dihydrolipoyl transacylase): RYJ27_12985.
Enzyme N6-(dihydrolipoyl)lysine => Enzyme N6-(lipoyl)lysine. Enzyme N6-(dihydrolipoyl)lysine + NAD+ <=> Enzyme N6-(lipoyl)lysine + NADH + H+ (R07618, EC 1.8.1.4). Catalysed by dihydrolipoyl dehydrogenase: lpdA (RYJ27_04330), lpdA (RYJ27_06095).
Propanoyl-CoA => (S)-Methylmalonyl-CoA. ATP + Propanoyl-CoA + HCO3- <=> ADP + Orthophosphate + (S)-Methylmalonyl-CoA (R01859, EC 6.4.1.3). Catalysed by acetyl-CoA/propionyl-CoA/long-chain acyl-CoA carboxylase, biotin carboxylase, biotin carboxyl carrier protein: RYJ27_08990; propionyl-CoA/long-chain acyl-CoA carboxylase carboxyl transferase subunit: RYJ27_08955.
3-Methyl-2-oxobutanoic acid + Thiamin diphosphate => 2-Methyl-1-hydroxypropyl-ThPP. 3-Methyl-2-oxobutanoic acid + Thiamin diphosphate <=> 2-Methyl-1-hydroxypropyl-ThPP + CO2 (R07599, EC 1.2.4.4). Catalysed by 2-oxoisovalerate dehydrogenase E1 component subunit alpha: RYJ27_12995; 2-oxoisovalerate dehydrogenase E1 component subunit beta: RYJ27_12990.
2-Methyl-1-hydroxypropyl-ThPP + Enzyme N6-(lipoyl)lysine <=> [Dihydrolipoyllysine-residue (2-methylpropanoyl)transferase] S-(2-methylpropanoyl)dihydrolipoyllysine + Thiamin diphosphate (R07600, EC 1.2.4.4). Catalysed by 2-oxoisovalerate dehydrogenase E1 component subunit alpha: RYJ27_12995; 2-oxoisovalerate dehydrogenase E1 component subunit beta: RYJ27_12990.
(S)-3-Methyl-2-oxopentanoic acid + Thiamin diphosphate => 2-Methyl-1-hydroxybutyl-ThPP. (S)-3-Methyl-2-oxopentanoic acid + Thiamin diphosphate <=> 2-Methyl-1-hydroxybutyl-ThPP + CO2 (R07603, EC 1.2.4.4). Catalysed by 2-oxoisovalerate dehydrogenase E1 component subunit alpha: RYJ27_12995; 2-oxoisovalerate dehydrogenase E1 component subunit beta: RYJ27_12990.
Enzyme N6-(lipoyl)lysine + 2-Methyl-1-hydroxybutyl-ThPP => [Dihydrolipoyllysine-residue (2-methylpropanoyl)transferase] S-(2-methylbutanoyl)dihydrolipoyllysine + Thiamin diphosphate. 2-Methyl-1-hydroxybutyl-ThPP + Enzyme N6-(lipoyl)lysine <=> [Dihydrolipoyllysine-residue (2-methylpropanoyl)transferase] S-(2-methylbutanoyl)dihydrolipoyllysine + Thiamin diphosphate (R07604, EC 1.2.4.4). Catalysed by 2-oxoisovalerate dehydrogenase E1 component subunit alpha: RYJ27_12995; 2-oxoisovalerate dehydrogenase E1 component subunit beta: RYJ27_12990.
[Dihydrolipoyllysine-residue (2-methylpropanoyl)transferase] S-(2-methylbutanoyl)dihydrolipoyllysine => (S)-2-Methylbutanoyl-CoA + Enzyme N6-(dihydrolipoyl)lysine. (S)-2-Methylbutanoyl-CoA + Enzyme N6-(dihydrolipoyl)lysine <=> CoA + [Dihydrolipoyllysine-residue (2-methylpropanoyl)transferase] S-(2-methylbutanoyl)dihydrolipoyllysine (R03174, EC 2.3.1.168). Catalysed by 2-oxoisovalerate dehydrogenase E2 component (dihydrolipoyl transacylase): RYJ27_12985.
2-Methylacetoacetyl-CoA => Propanoyl-CoA + Acetyl-CoA. Propanoyl-CoA + Acetyl-CoA <=> CoA + 2-Methylacetoacetyl-CoA (R00927, EC 2.3.1.16). Catalysed by acetyl-CoA acyltransferase: RYJ27_01385, RYJ27_06195.
Acetyl-CoA <=> Acetoacetyl-CoA. 2 Acetyl-CoA <=> CoA + Acetoacetyl-CoA (R00238, EC 2.3.1.16). Catalysed by acetyl-CoA acyltransferase: RYJ27_01385, RYJ27_06195.
[Dihydrolipoyllysine-residue (2-methylpropanoyl)transferase] S-(2-methylpropanoyl)dihydrolipoyllysine => 2-Methylpropanoyl-CoA + Enzyme N6-(dihydrolipoyl)lysine. 2-Methylpropanoyl-CoA + Enzyme N6-(dihydrolipoyl)lysine <=> CoA + [Dihydrolipoyllysine-residue (2-methylpropanoyl)transferase] S-(2-methylpropanoyl)dihydrolipoyllysine (R02662, EC 2.3.1.168). Catalysed by 2-oxoisovalerate dehydrogenase E2 component (dihydrolipoyl transacylase): RYJ27_12985.
(S)-Methylmalonate semialdehyde => Methylmalonate. (S)-Methylmalonate semialdehyde + NAD+ + H2O <=> Methylmalonate + NADH + H+ (R03869, EC 1.2.1.3). Catalysed by aldehyde dehydrogenase (NAD+): RYJ27_00505.
L-Valine <=> 3-Methyl-2-oxobutanoic acid. L-Valine + 2-Oxoglutarate <=> 3-Methyl-2-oxobutanoic acid + L-Glutamate (R01214, EC 2.6.1.42). Catalysed by branched-chain amino acid aminotransferase: RYJ27_07415.
2-Methyl-3-oxopropanoate => Propanoyl-CoA. 2-Methyl-3-oxopropanoate + CoA + NAD+ <=> Propanoyl-CoA + CO2 + NADH + H+ (R00922, EC 1.2.1.27). Catalysed by malonate-semialdehyde dehydrogenase (acetylating) / methylmalonate-semialdehyde dehydrogenase: mmsA (RYJ27_11900).
L-Isoleucine <=> (S)-3-Methyl-2-oxopentanoic acid. L-Isoleucine + 2-Oxoglutarate <=> (S)-3-Methyl-2-oxopentanoic acid + L-Glutamate (R02199, EC 2.6.1.42). Catalysed by branched-chain amino acid aminotransferase: RYJ27_07415.
L-3-Aminoisobutanoate <=> (S)-Methylmalonate semialdehyde. L-3-Aminoisobutanoate + 2-Oxoglutarate <=> (S)-Methylmalonate semialdehyde + L-Glutamate (R04188, EC 2.6.1.22). Catalysed by 4-aminobutyrate aminotransferase / (S)-3-amino-2-methylpropionate transaminase / 5-aminovalerate transaminase: gabT (RYJ27_02850).
